Path2Models BMID000000141343: Fluorobenzoate degradation
Organism: Delftia sp. (strain Cs1-4)
3 reactions and 4 genes.
The model assigns no subsystems; reactions are grouped by the KEGG pathway of their KEGG reaction, so a group may be only a fragment of its pathway. Arrows are two-way because the pipeline did not curate directions.

reaction | equation | compartment | EC | gene rule | PMID
MNXR60664_i: 5-fluoromuconolactone lactonohydrolase | H2O + 5-Fluoromuconolactone <=> 2 H(+) + maleylacetate + fluoride | intracellular | 3.1.1.45 | DelCs14_0384 or DelCs14_1288 or DelCs14_4847 | -
MNXR60665_i: 4-fluoromuconolactone lactonohydrolase | H2O + 4-Fluoromuconolactone <=> 2 H(+) + maleylacetate + fluoride | intracellular | 3.1.1.45 | DelCs14_0384 or DelCs14_1288 or DelCs14_4847 | -
MNXR44385_i: 4-fluoromuconolactone lyase (decyclizing) | H(+) + 3-Fluoro-cis,cis-muconate <=> 4-Fluoromuconolactone | intracellular | 5.5.1.1 | DelCs14_4772 | -

Genes: DelCs14_0384, DelCs14_1288, DelCs14_4847, DelCs14_4772